Organism: Ursus maritimus. Proteins placed by automatic annotation (unreviewed entries).

Sub-pathway: L-arginine from L-ornithine and carbamoyl phosphate
Step 2 of 3: argininosuccinate synthase (EC 6.3.4.5). Genes: ASS1 (A0A384CQ01)
  L-citrulline + L-aspartate + ATP = 2-(N(omega)-L-arginino)succinate + AMP + diphosphate + H(+) [RHEA:10932]
Step 3 of 3: argininosuccinate lyase (EC 4.3.2.1). Genes: ASL (A0A8M1GG87)
  2-(N(omega)-L-arginino)succinate = fumarate + L-arginine [RHEA:24020]

Sub-pathway: N(2)-acetyl-L-ornithine from L-glutamate
Step 1 of 4: amino-acid N-acetyltransferase (EC 2.3.1.1). Genes: NAGS (A0A8M1GM08)
  L-glutamate + acetyl-CoA = N-acetyl-L-glutamate + CoA + H(+) [RHEA:24292]

Pathway: L-arginine biosynthesis (amino-acid biosynthesis) in Ursus maritimus.
